FoF1-type ATP synthase in Advenella kashmirensis WT001

Genome GCF_000219915.2 (Betaproteobacteria); 6 of 12 orthologous groups present.

- AtpD, FoF1-type ATP synthase, beta subunit (COG0055; EC 7.1.2.2): TKWG_RS03940 (WP_014749580.1, 466 aa)
- AtpG, FoF1-type ATP synthase, gamma subunit (COG0224; EC 7.1.2.2): TKWG_RS03935 (WP_014749579.1, 303 aa)
- AtpH, FoF1-type ATP synthase, delta subunit (COG0712; EC 7.1.2.2): TKWG_RS03925 (WP_014749576.1, 180 aa)
- AtpC, FoF1-type ATP synthase, epsilon subunit (COG0355; EC 7.1.2.2): TKWG_RS03945 (WP_014749581.1, 142 aa)
- AtpB, FoF1-type ATP synthase, membrane subunit a (COG0356; EC 7.1.2.2): TKWG_RS03910 (WP_014749573.1, 295 aa)
- AtpE, FoF1-type ATP synthase, membrane subunit c/Archaeal/vacuolar-type H+-ATPase, subunit K (COG0636; EC 7.1.2.2): TKWG_RS03915 (WP_014749574.1, 80 aa)
Not found in this genome: AtpA (COG0056), AtpF (COG0711), AtpI (COG3312), AtpZ (COG5336), Atp1 (COG5756), AtpR (COG5757)
